# Multi-process regulation > Programmed Cell Death (PCD) system > PCD regulatory factor (PDCD5)

Organism: Sequoiadendron giganteum
Source: MapMan bin assignment (PLAZA 5.0)

Genes assigned to this bin (1):
- SEGI_04398

Identifier: 27.2.8
Parent bin: Multi-process regulation > Programmed Cell Death (PCD) system
